Acarbose and validamycin biosynthesis - Dermabacter vaginalis
KEGG pathway dva00525
Organism: Dermabacter vaginalis (Prokaryotes > Bacteria > Actinomycetota > Dermabacter)
The steps and any description are KEGG's general ones. This genome's genes are matched to them by orthology.
Class: Metabolism > Biosynthesis of other secondary metabolites

[Reactions]
D-Glucose 1-phosphate => dTDP-glucose. dTTP + D-Glucose 1-phosphate <=> Diphosphate + dTDP-glucose (R02328, EC 2.7.7.24). Catalysed by glucose-1-phosphate thymidylyltransferase: DAD186_04730.
dTDP-glucose => dTDP-4-oxo-6-deoxy-D-glucose. dTDP-glucose <=> dTDP-4-oxo-6-deoxy-D-glucose + H2O (R06513, EC 4.2.1.46). Catalysed by dTDP-glucose 4,6-dehydratase: DAD186_02430.

[Compounds on the reference map, across all species]
D-Glucose 1-phosphate; dTDP-glucose; dTDP-4-amino-4,6-dideoxy-D-glucose; Acarbose; dTDP-4-oxo-6-deoxy-D-glucose; Validamycin A; 2-epi-5-epi-Valiolone; 2-epi-5-epi-Valiolone 7-phosphate; 5-epi-Valiolone 7-phosphate; 5-epi-Valiolone; 2-Keto-5-epi-valiolone; Valienone; Valienone 7-phosphate; Salbostatin; Cetoniacytone A; Validoxylamine A; alpha-D-Sedoheptulopyranose 7-phosphate; Acarbose 7IV-phosphate; 5-epi-Valiolol 7-phosphate; 1-epi-Valienol 7-phosphate; 1,7-Diphospho-1-epi-valienol; NDP-1-epi-valienol 7-phosphate; dTDP-acarviose-7-phosphate; 1-epi-Valienol 1-phosphate; NDP-1-epi-valienol; Salbostatin 6'-phosphate; Validamine 7-phosphate; Validone 7-phosphate; Validoxylamine A 7'-phosphate; 2-Amino-5-epi-valiolone; 2-Aminovalienone; Cetoniacytone B; Validamycin B; Valienol 1-phosphate; GDP-valienol; Valienol 7-phosphate

[Related pathways]
Pentose phosphate pathway; Amino sugar and nucleotide sugar metabolism
